# Porphyrin metabolism - Theileria annulata
KEGG pathway tan00860
Organism: Theileria annulata (Eukaryotes > Protists > Alveolates > Apicomplexans)
Genes are placed on KEGG's reference pathway by orthology. The organism may not use every step.
Class: Metabolism > Metabolism of cofactors and vitamins

Porphyrins are a group of chemical compounds with the backbone ring structure consisting of four linked pyrrole units. Metal complexes of porphyrins, as well as those of corrinoids with the one-carbon shorter ring structure, play important biological roles. They include iron-containing heme, magnesium-containing chlorophyll, nickel-containing coenzyme F430 and cobalt-containing cobamide (such as vitamin B12 coenzyme) as shown in this map.

## Reactions
- L-Glutamate => L-Glutamyl-tRNA(Glu). tRNA(Glu) + L-Glutamate + ATP <=> L-Glutamyl-tRNA(Glu) + Diphosphate + AMP (R05578, EC 6.1.1.17). Catalysed by glutamyl-tRNA synthetase: TA06725, TA17035.
- Heme => Cytochrome c. Cytochrome c <=> Apocytochrome c + Heme (R02480, EC 4.4.1.17). Catalysed by cytochrome c heme-lyase: TA06210, TA15105.
- Heme => Heme O. Heme + H2O + trans,trans-Farnesyl diphosphate <=> Heme O + Diphosphate (R07411, EC 2.5.1.141). Catalysed by heme o synthase: TA07535.
- Heme O => Heme A. Heme O + H2O + 2 Acceptor <=> Heme A + 2 Reduced acceptor (R07412, EC 1.17.99.9). Catalysed by heme a synthase: TA18480.
